Riboflavin biosynthesis in Flavobacterium degerlachei

Class: Cofactor biosynthesis. Proteins placed by automatic annotation (unreviewed entries).

Sub-pathway: 2-hydroxy-3-oxobutyl phosphate from D-ribulose 5-phosphate
Step 1 of 1: 3,4-dihydroxy-2-butanone-4-phosphate synthase (EC 4.1.99.12). Genes: ribB (SAMN05444338_103251, A0A1H2UTC6)
  D-ribulose 5-phosphate = (2S)-2-hydroxy-3-oxobutyl phosphate + formate + H(+) [RHEA:18457]

Sub-pathway: 5-amino-6-(D-ribitylamino)uracil from GTP
Step 2 of 4: diaminohydroxyphosphoribosylaminopyrimidine deaminase (EC 3.5.4.26); 5-amino-6-(5-phosphoribosylamino)uracil reductase (EC 1.1.1.193). Genes: SAMN05444338_105130 (A0A1H2X2S5)
  2,5-diamino-6-hydroxy-4-(5-phosphoribosylamino)-pyrimidine + H2O + H(+) = 5-amino-6-(5-phospho-D-ribosylamino)uracil + NH4(+) [RHEA:21868]
  5-amino-6-(5-phospho-D-ribitylamino)uracil + NADP(+) = 5-amino-6-(5-phospho-D-ribosylamino)uracil + NADPH + H(+) [RHEA:17845]

Sub-pathway: riboflavin from 2-hydroxy-3-oxobutyl phosphate and 5-amino-6-(D-ribitylamino)uracil
Step 1 of 2: 6,7-dimethyl-8-ribityllumazine synthase (EC 2.5.1.78). Genes: ribH (SAMN05444338_104248, A0A1H2W7Z7)
  (2S)-2-hydroxy-3-oxobutyl phosphate + 5-amino-6-(D-ribitylamino)uracil = 6,7-dimethyl-8-(1-D-ribityl)lumazine + phosphate + 2 H2O + H(+) [RHEA:26152]
